Organism: Irena cyanogastra. Proteins placed by automatic annotation (unreviewed entries).

Other members. Genes: Nae1 (IRECYA_R12783, A0A7K9QRW2), Uba3 (IRECYA_R10917, A0A7K9QUJ4)

Pathway: protein neddylation (protein modification) in Irena cyanogastra.
